Root structure development

Organism: Glycine max
Source: Plant Reactome R-GMA-9640032; GO: root development (GO:0048364)

Inferred computationally, by protein orthology, from the curated rice pathway; names of forms and residue numbers follow that pathway's proteins.

Parent pathway: Vegetative structure development
Child pathways:
- Development of root hair
- Primary root development
- Crown root development
- Lateral root development
- Root elongation

Participating genes (sub-pathways included) (98): AUX28, GLYMA_02G021800, GLYMA_03G213400, GLYMA_05G051200, GLYMA_06G162000, GLYMA_07G058400, GLYMA_07G206200, GLYMA_08G086100, GLYMA_08G103200, GLYMA_08G200700, GLYMA_11G120300, GLYMA_11G228300, GLYMA_15G078800, GLYMA_15G148000, GLYMA_20G210400, LAX13, LAX14, LAX2, LBD19, LBD26, LBD7.2, LOC100499668, LOC100499872, LOC100527533, LOC100779575, LOC100780646, LOC100781129, LOC100781459, LOC100781847, LOC100783967, LOC100785716, LOC100786203, LOC100786389, LOC100786651, LOC100788440, LOC100789207, LOC100789906, LOC100791701, LOC100791754, LOC100791772, LOC100793822, LOC100793933, LOC100794266, LOC100794638, LOC100795084, LOC100795161, LOC100795691, LOC100796253, LOC100796888, LOC100796901, LOC100796970, LOC100798322, LOC100799047, LOC100799244, LOC100799837, LOC100801175, LOC100801339, LOC100801837, LOC100802159, LOC100802387, LOC100802678, LOC100802884, LOC100803321, LOC100803655, LOC100803764, LOC100804593, LOC100804702, LOC100805281, LOC100805456, LOC100806759, LOC100806771, LOC100806848, LOC100806860, LOC100806949, LOC100807040, LOC100807807, LOC100808119, LOC100810013, LOC100811035, LOC100811354, LOC100812974, LOC100813162, LOC100813489, LOC100813899, LOC100814117, LOC100815277, LOC100815532, LOC100817330, LOC100818488, LOC102662702, LOC106794811, MAPK2, MKK4, SLR1, TIR1A, TIR1B, TIR1C, TIR1D